Target: Map3k9
Organism: Mus musculus (translated from human by orthology)
Identifier: A0A1Y7VKX4

Regulation collected from pathway and interaction resources:
- Map3k9 activates Map3k9 [HINT, HPRD, PhosphoSite, SIGNOR, dbPTM, iPTMnet; PMID 26637668, 15610029]
- Signalling regulators without a cited paper, each activates Map3k9: Akt1, Cdc42, Rac2 [Cui2007, Wang]
- Ar (Androgen receptor) regulates transcription of Map3k9 [HTRIdb; PMID 20610535]
- Binding partners, no direction known: Ywhag [HINT, IntAct; PMID 36931259, 32814053]